Organism: Spirodela polyrhiza
Source: MapMan bin assignment (PLAZA 5.0)

Genes assigned to this bin (4):
Spipo22G0006400, Spipo22G0006000, Spipo22G0006100, Spipo22G0006300

MapMan bin: Phytohormone action > abscisic acid > biosynthesis > xanthoxin oxidase (ABA2)
Identifier: 11.1.1.5
Parent bin: Phytohormone action > abscisic acid > biosynthesis
